Organism: Kalanchoe laxiflora
Source: PlantRegMap
Method: promoter scan with the factor's binding motif, no further support

Genes with the motif in their promoter (915):
Kaladp0056s0075, Kaladp0002s0010, Kaladp0045s0107, Kaladp0040s0253, Kaladp0095s0054, Kaladp0081s0303, Kaladp0011s0881, Kaladp0337s0003, Kaladp0071s0383, Kaladp0045s0435, Kaladp0053s0348, Kaladp0050s0099, Kaladp0086s0052, Kaladp0039s0219, Kaladp0045s0287, Kaladp1277s0001, Kaladp0001s0269, Kaladp0016s0200, Kaladp0208s0009, Kaladp0674s0081, Kaladp0476s0005, Kaladp0016s0322, Kaladp0071s0227, Kaladp0039s0673, Kaladp0095s0087,
Kaladp0032s0368, Kaladp0877s0004, Kaladp0001s0169, Kaladp0085s0020, Kaladp0011s0486, Kaladp0102s0131, Kaladp0036s0135, Kaladp0101s0133, Kaladp0012s0040, Kaladp0055s0282, Kaladp1324s0013, Kaladp0095s0549, Kaladp0167s0003, Kaladp0029s0031, Kaladp0024s0921, Kaladp0926s0017, Kaladp0040s0606, Kaladp0010s0229, Kaladp0058s0318, Kaladp0011s0618, Kaladp0053s0532, Kaladp0058s0068, Kaladp0058s0088, Kaladp0096s0105, Kaladp0515s0163,
Kaladp0040s0476, Kaladp0068s0223, Kaladp0809s0122, Kaladp0037s0488, Kaladp0011s0439, Kaladp0087s0142, Kaladp0067s0166, Kaladp0046s0290, Kaladp0011s0001, Kaladp0809s0138, Kaladp0034s0086, Kaladp0041s0016, Kaladp0064s0104, Kaladp0188s0001, Kaladp0032s0227, Kaladp0058s0431, Kaladp0040s0221, Kaladp0101s0136, Kaladp0055s0118, Kaladp0023s0082, Kaladp0080s0062, Kaladp0040s0657, Kaladp0496s0018, Kaladp0033s0281, Kaladp0032s0265,
Kaladp0058s0561, Kaladp0098s0066, Kaladp0095s0460, Kaladp0072s0007, Kaladp0101s0198, Kaladp0075s0006, Kaladp0180s0001, Kaladp0092s0205, Kaladp0037s0277, Kaladp0088s0020, Kaladp0002s0072, Kaladp0102s0028, Kaladp0039s0671, Kaladp0086s0057, Kaladp0057s0086, Kaladp0018s0046, Kaladp0095s0421, Kaladp1305s0004, Kaladp1261s0002, Kaladp0833s0002, Kaladp0040s0290, Kaladp0011s0272, Kaladp0068s0149, Kaladp0040s0238, Kaladp0101s0079,
Kaladp0040s0426, Kaladp1010s0002, Kaladp0756s0003, Kaladp0075s0042, Kaladp0060s0365, Kaladp0065s0039, Kaladp0055s0462, Kaladp0033s0214, Kaladp0972s0013, Kaladp0054s0002, Kaladp0040s0751, Kaladp0039s0195, Kaladp0074s0080, Kaladp0059s0112, Kaladp0068s0154, Kaladp0055s0504, Kaladp0087s0110, Kaladp0004s0021, Kaladp0085s0107, Kaladp0058s0077, Kaladp0085s0064, Kaladp0012s0039, Kaladp0036s0289, Kaladp0061s0080, Kaladp0015s0193,
Kaladp0515s0095, Kaladp0666s0018, Kaladp0009s0064, Kaladp0050s0187, Kaladp0018s0158, Kaladp0055s0269, Kaladp0008s0265, Kaladp0067s0194, Kaladp0058s0288, Kaladp0026s0127, Kaladp0007s0048, Kaladp0008s0255, Kaladp0036s0137, Kaladp0036s0039, Kaladp0014s0022, Kaladp0034s0142, Kaladp0037s0532, Kaladp0008s0518, Kaladp0095s0061, Kaladp0045s0490, Kaladp1192s0012, Kaladp0072s0048, Kaladp0053s0389, Kaladp0039s0745, Kaladp0089s0001,
Kaladp0081s0413, Kaladp0062s0081, Kaladp0032s0421, Kaladp0009s0036, Kaladp0061s0099, Kaladp0008s0468, Kaladp0026s0119, Kaladp0031s0067, Kaladp1316s0002, Kaladp0059s0085, Kaladp0840s0021, Kaladp1222s0010, Kaladp0002s0103, Kaladp0008s0701, Kaladp0808s0064, Kaladp0053s0354, Kaladp0058s0017, Kaladp0006s0003, Kaladp0074s0078, Kaladp0010s0148, Kaladp0084s0080, Kaladp0048s0091, Kaladp0011s0653, Kaladp0095s0614, Kaladp0630s0060,
Kaladp0053s0270, Kaladp0081s0034, Kaladp0110s0012, Kaladp0009s0043, Kaladp0979s0002, Kaladp0809s0025, Kaladp0069s0106, Kaladp0067s0021, Kaladp0087s0113, Kaladp0018s0080, Kaladp0168s0015, Kaladp0033s0250, Kaladp0066s0068, Kaladp0018s0153, Kaladp0059s0240, Kaladp0037s0043, Kaladp0075s0057, Kaladp0033s0239, Kaladp0025s0048, Kaladp0075s0017, Kaladp0101s0021, Kaladp0926s0010, Kaladp0053s0078, Kaladp0068s0077, Kaladp0008s0126,
Kaladp0055s0064, Kaladp0092s0151, Kaladp0040s0007, Kaladp0048s0594, Kaladp1006s0006, Kaladp0086s0008, Kaladp0492s0001, Kaladp0045s0408, Kaladp0395s0021, Kaladp0003s0125, Kaladp0088s0017, Kaladp0102s0132, Kaladp0045s0527, Kaladp0068s0271, Kaladp0059s0279, Kaladp0039s0385, Kaladp0053s0122, Kaladp0010s0169, Kaladp0053s0235, Kaladp0050s0342, Kaladp0060s0204, Kaladp0039s0482, Kaladp0034s0075, Kaladp0058s0621, Kaladp0039s0053,
Kaladp0018s0250, Kaladp0114s0005, Kaladp0007s0051, Kaladp0088s0010, Kaladp0607s0011, Kaladp0081s0304, Kaladp0008s0754, Kaladp0048s0082, Kaladp0055s0327, Kaladp0094s0003, Kaladp0039s0150, Kaladp0039s0730, Kaladp0011s0524, Kaladp0037s0336, Kaladp0015s0164, Kaladp0071s0037, Kaladp0004s0020, Kaladp0071s0416, Kaladp0083s0025, Kaladp0034s0096, Kaladp0016s0199, Kaladp0071s0086, Kaladp0148s0001, Kaladp0037s0514, Kaladp0060s0437,
Kaladp0034s0164, Kaladp0058s0312, Kaladp0061s0133, Kaladp0042s0201, Kaladp0065s0023, Kaladp0011s0652, Kaladp0964s0003, Kaladp0028s0005, Kaladp1198s0007, Kaladp0914s0002, Kaladp0044s0011, Kaladp0809s0001, Kaladp0040s0618, Kaladp0053s0320, Kaladp0053s0321, Kaladp0020s0161, Kaladp0079s0088, Kaladp0091s0097, Kaladp0008s0495, Kaladp0019s0004, Kaladp0041s0034, Kaladp0065s0035, Kaladp0076s0055, Kaladp0027s0049, Kaladp0033s0213,
Kaladp0515s0141, Kaladp0095s0293, Kaladp0024s0718, Kaladp0153s0002, Kaladp0067s0105, Kaladp0011s0521, Kaladp0080s0021, Kaladp0096s0104, Kaladp0055s0411, Kaladp0024s0684, Kaladp0059s0023, Kaladp0081s0253, Kaladp0039s0336, Kaladp0003s0035, Kaladp0066s0030, Kaladp0589s0002, Kaladp0278s0005, Kaladp0058s0605, Kaladp0060s0470, Kaladp0055s0304, Kaladp0019s0022, Kaladp0022s0021, Kaladp0087s0179, Kaladp0075s0074, Kaladp0011s0331,
Kaladp0080s0088, Kaladp0011s0128, Kaladp0016s0239, Kaladp0011s1208, Kaladp0016s0165, Kaladp0016s0107, Kaladp0020s0095, Kaladp0057s0099, Kaladp0032s0395, Kaladp0024s0990, Kaladp0066s0090, Kaladp0045s0111, Kaladp0024s0463, Kaladp0010s0050, Kaladp0058s0256, Kaladp0020s0035, Kaladp0032s0067, Kaladp0064s0106, Kaladp0081s0051, Kaladp0099s0005, Kaladp0029s0127, Kaladp0043s0154, Kaladp0055s0043, Kaladp0094s0041, Kaladp0026s0062,
Kaladp0015s0150, Kaladp0055s0198, Kaladp0055s0156, Kaladp0060s0343, Kaladp0100s0058, Kaladp0037s0026, Kaladp0050s0154, Kaladp0012s0022, Kaladp0053s0508, Kaladp0032s0455, Kaladp0048s0918, Kaladp0095s0687, Kaladp0061s0181, Kaladp0016s0250, Kaladp0045s0040, Kaladp0018s0107, Kaladp0048s0660, Kaladp0048s0538, Kaladp1222s0052, Kaladp0053s0411, Kaladp0029s0038, Kaladp0039s0686, Kaladp0878s0054, Kaladp0011s1318, Kaladp0034s0167,
Kaladp0047s0140, Kaladp0058s0572, Kaladp0574s0001, Kaladp0071s0036, Kaladp0001s0159, Kaladp0013s0021, Kaladp0024s0311, Kaladp0059s0290, Kaladp0081s0293, Kaladp0103s0005, Kaladp0015s0139, Kaladp0771s0001, Kaladp0278s0008, Kaladp0060s0312, Kaladp0674s0065, Kaladp0040s0710, Kaladp0011s0067, Kaladp0037s0197, Kaladp0071s0184, Kaladp0058s0391, Kaladp0024s0366, Kaladp0026s0118, Kaladp0047s0166, Kaladp0067s0173, Kaladp0030s0050,
Kaladp0036s0100, Kaladp0024s0421, Kaladp0011s1272, Kaladp0039s0264, Kaladp0053s0050, Kaladp0001s0048, Kaladp0060s0212, Kaladp0011s1097, Kaladp0089s0085, Kaladp0015s0057, Kaladp0044s0020, Kaladp0002s0131, Kaladp0098s0054, Kaladp0069s0067, Kaladp0095s0142, Kaladp0008s0858, Kaladp0099s0076, Kaladp0095s0231, Kaladp0041s0001, Kaladp0095s0026, Kaladp0076s0383, Kaladp0032s0068, Kaladp0048s0395, Kaladp0007s0064, Kaladp0060s0496,
Kaladp0045s0186, Kaladp0068s0268, Kaladp0094s0113, Kaladp0015s0196, Kaladp0041s0063, Kaladp0060s0177, Kaladp0055s0432, Kaladp0192s0009, Kaladp0071s0024, Kaladp0093s0060, Kaladp0034s0112, Kaladp0067s0199, Kaladp0024s0028, Kaladp0048s0115, Kaladp0010s0065, Kaladp0010s0119, Kaladp0042s0141, Kaladp0024s0648, Kaladp0010s0066, Kaladp0022s0217, Kaladp0032s0336, Kaladp0610s0003, Kaladp0011s0877, Kaladp0011s0435, Kaladp0011s0386,
Kaladp0037s0240, Kaladp0057s0085, Kaladp0955s0023, Kaladp0868s0028, Kaladp0021s0094, Kaladp0053s0176, Kaladp0011s0442, Kaladp0469s0001, Kaladp0064s0036, Kaladp0040s0222, Kaladp0095s0471, Kaladp0002s0093, Kaladp0046s0143, Kaladp0032s0203, Kaladp0007s0039, Kaladp0070s0046, Kaladp0037s0427, Kaladp0048s0254, Kaladp0081s0043, Kaladp0024s0229, Kaladp0082s0151, Kaladp0031s0026, Kaladp0053s0063, Kaladp0032s0073, Kaladp0048s0936,
Kaladp0020s0025, Kaladp0674s0057, Kaladp0048s0449, Kaladp0008s0342, Kaladp0071s0436, Kaladp0071s0399, Kaladp0070s0110, Kaladp0048s0593, Kaladp0059s0346, Kaladp0418s0025, Kaladp0018s0170, Kaladp0046s0115, Kaladp0018s0186, Kaladp0095s0066, Kaladp0011s0004, Kaladp0045s0046, Kaladp0011s0862, Kaladp0039s0592, Kaladp0033s0301, Kaladp0067s0204, Kaladp0093s0022, Kaladp0036s0318, Kaladp0878s0018, Kaladp0053s0646, Kaladp0047s0161,
Kaladp0043s0218, Kaladp0064s0121, Kaladp0998s0003, Kaladp0076s0325, Kaladp0310s0002, Kaladp0016s0297, Kaladp0067s0092, Kaladp0079s0182, Kaladp0010s0171, Kaladp0060s0093, Kaladp0059s0130, Kaladp0020s0195, Kaladp0096s0030, Kaladp0095s0214, Kaladp0640s0004, Kaladp0016s0099, Kaladp0080s0009, Kaladp0061s0010, Kaladp0071s0110, Kaladp0031s0063, Kaladp0008s0085, Kaladp0060s0427, Kaladp0062s0092, Kaladp0093s0034, Kaladp0011s0518,
Kaladp0058s0395, Kaladp0051s0104, Kaladp0058s0176, Kaladp0055s0321, Kaladp1119s0002, Kaladp0010s0021, Kaladp0038s0066, Kaladp0008s0908, Kaladp0053s0018, Kaladp0006s0018, Kaladp0013s0010, Kaladp0921s0003, Kaladp1324s0016, Kaladp0060s0185, Kaladp0018s0310, Kaladp0172s0024, Kaladp0515s0235, Kaladp0095s0466, Kaladp0868s0005, Kaladp0029s0114, Kaladp0015s0040, Kaladp0058s0619, Kaladp0045s0262, Kaladp0069s0107, Kaladp0011s0389,
Kaladp0061s0098, Kaladp0023s0030, Kaladp0062s0150, Kaladp0040s0263, Kaladp0098s0083, Kaladp0050s0211, Kaladp0046s0116, Kaladp0003s0021, Kaladp1006s0024, Kaladp0059s0336, Kaladp0051s0054, Kaladp0607s0035, Kaladp0515s0202, Kaladp0008s0902, Kaladp0058s0160, Kaladp0076s0330, Kaladp0066s0026, Kaladp0048s0450, Kaladp0011s0385, Kaladp0042s0198, Kaladp0016s0141, Kaladp0034s0157, Kaladp0001s0052, Kaladp0024s0005, Kaladp0569s0001,
Kaladp0060s0203, Kaladp0046s0101, Kaladp0011s1366, Kaladp1279s0002, Kaladp0102s0106, Kaladp0001s0215, Kaladp0837s0007, Kaladp0101s0284, Kaladp0030s0017, Kaladp0038s0088, Kaladp0006s0067, Kaladp0081s0015, Kaladp0006s0055, Kaladp0075s0072, Kaladp0278s0004, Kaladp0018s0148, Kaladp0058s0089, Kaladp0026s0133, Kaladp0053s0149, Kaladp0024s0945, Kaladp0024s0932, Kaladp0809s0024, Kaladp0016s0087, Kaladp0044s0062, Kaladp0044s0075,
Kaladp0096s0020, Kaladp0050s0100, Kaladp0071s0030, Kaladp0011s0126, Kaladp1221s0004, Kaladp0079s0077, Kaladp0053s0266, Kaladp0008s0848, Kaladp0040s0608, Kaladp0038s0101, Kaladp0086s0022, Kaladp0096s0052, Kaladp0071s0279, Kaladp0045s0007, Kaladp0090s0057, Kaladp0042s0053, Kaladp0032s0422, Kaladp0840s0038, Kaladp0081s0259, Kaladp0102s0138, Kaladp1324s0038, Kaladp0037s0135, Kaladp0098s0220, Kaladp0031s0088, Kaladp0058s0092,
Kaladp0027s0048, Kaladp0050s0244, Kaladp0423s0001, Kaladp0009s0047, Kaladp0096s0083, Kaladp0457s0022, Kaladp0008s0160, Kaladp0025s0045, Kaladp0054s0057, Kaladp0050s0204, Kaladp0060s0278, Kaladp0048s0959, Kaladp0082s0116, Kaladp0020s0172, Kaladp0034s0060, Kaladp0098s0078, Kaladp0060s0126, Kaladp0061s0142, Kaladp0027s0007, Kaladp0082s0035, Kaladp0050s0121, Kaladp0001s0184, Kaladp0693s0005, Kaladp0053s0399, Kaladp1207s0004,
Kaladp0058s0151, Kaladp0062s0068, Kaladp0087s0148, Kaladp0102s0091, Kaladp0766s0008, Kaladp0059s0280, Kaladp0021s0038, Kaladp0039s0196, Kaladp0023s0035, Kaladp0071s0125, Kaladp0041s0026, Kaladp0172s0014, Kaladp0024s0770, Kaladp0039s0249, Kaladp1038s0005, Kaladp0008s0901, Kaladp0011s0066, Kaladp0034s0059, Kaladp0024s0021, Kaladp0055s0295, Kaladp0096s0108, Kaladp0011s0923, Kaladp0055s0523, Kaladp0055s0370, Kaladp0024s0200,
Kaladp0101s0163, Kaladp0050s0315, Kaladp0008s0721, Kaladp0808s0004, Kaladp0089s0133, Kaladp0674s0022, Kaladp0095s0567, Kaladp0090s0068, Kaladp0087s0166, Kaladp0011s0467, Kaladp0087s0087, Kaladp0028s0097, Kaladp0010s0191, Kaladp0014s0009, Kaladp0055s0255, Kaladp0034s0055, Kaladp0060s0186, Kaladp0607s0016, Kaladp0008s0854, Kaladp0191s0002, Kaladp0040s0140, Kaladp0026s0107, Kaladp0095s0414, Kaladp0102s0107, Kaladp0029s0064,
Kaladp0039s0044, Kaladp0091s0083, Kaladp0071s0038, Kaladp0418s0032, Kaladp0024s0442, Kaladp0024s0389, Kaladp0039s0543, Kaladp0035s0006, Kaladp1307s0001, Kaladp0060s0445, Kaladp0011s1034, Kaladp0151s0002, Kaladp0442s0046, Kaladp0050s0205, Kaladp0031s0157, Kaladp0058s0634, Kaladp0076s0398, Kaladp0068s0273, Kaladp0045s0402, Kaladp0053s0426, Kaladp0040s0234, Kaladp0008s0705, Kaladp0060s0293, Kaladp0075s0041, Kaladp0006s0060,
Kaladp0053s0471, Kaladp0048s0654, Kaladp1141s0007, Kaladp0010s0030, Kaladp0011s1273, Kaladp0395s0003, Kaladp0048s0130, Kaladp0912s0001, Kaladp0011s0370, Kaladp0020s0008, Kaladp0040s0583, Kaladp0489s0004, Kaladp0048s0523, Kaladp0081s0049, Kaladp0039s0487, Kaladp0442s0027, Kaladp0515s0049, Kaladp0059s0022, Kaladp0177s0003, Kaladp0053s0487, Kaladp0015s0216, Kaladp0011s1146, Kaladp0045s0175, Kaladp0021s0087, Kaladp1241s0001,
Kaladp0048s0975, Kaladp0058s0459, Kaladp0095s0173, Kaladp0011s1083, Kaladp0809s0054, Kaladp0045s0206, Kaladp0878s0043, Kaladp0081s0254, Kaladp0046s0085, Kaladp0012s0082, Kaladp0011s0753, Kaladp0095s0228, Kaladp0050s0150, Kaladp0036s0063, Kaladp0092s0117, Kaladp0081s0089, Kaladp0034s0160, Kaladp0026s0068, Kaladp0050s0261, Kaladp0085s0083, Kaladp0009s0075, Kaladp0036s0096, Kaladp0034s0149, Kaladp0008s0751, Kaladp0102s0126,
Kaladp0095s0296, Kaladp0005s0059, Kaladp0024s0696, Kaladp0069s0056, Kaladp0037s0042, Kaladp0101s0283, Kaladp0036s0117, Kaladp0058s0658, Kaladp0809s0012, Kaladp0030s0092, Kaladp0064s0026, Kaladp0098s0246, Kaladp0090s0036, Kaladp0036s0057, Kaladp0011s0336, Kaladp0674s0111, Kaladp0042s0096, Kaladp0033s0192, Kaladp0060s0483, Kaladp0059s0307, Kaladp0071s0169, Kaladp0114s0007, Kaladp0087s0017, Kaladp0043s0136, Kaladp0101s0083,
Kaladp0024s0022, Kaladp0068s0248, Kaladp0008s0123, Kaladp0071s0285, Kaladp0102s0067, Kaladp0008s0847, Kaladp0909s0001, Kaladp0062s0114, Kaladp0034s0054, Kaladp0076s0168, Kaladp0515s0182, Kaladp0061s0040, Kaladp0067s0097, Kaladp0060s0375, Kaladp0053s0639, Kaladp0011s0927, Kaladp0076s0370, Kaladp1246s0026, Kaladp0029s0147, Kaladp0039s0711, Kaladp0027s0067, Kaladp0053s0096, Kaladp0058s0524, Kaladp0023s0049, Kaladp0011s1309,
Kaladp0037s0410, Kaladp0053s0106, Kaladp0059s0161, Kaladp0018s0280, Kaladp0024s0435, Kaladp0016s0272, Kaladp0079s0162, Kaladp0038s0081, Kaladp0058s0061, Kaladp0058s0289, Kaladp0096s0142, Kaladp0091s0143, Kaladp0024s0445, Kaladp0040s0663, Kaladp0058s0499, Kaladp0024s0276, Kaladp0001s0030, Kaladp0056s0038, Kaladp0055s0042, Kaladp0095s0065, Kaladp0040s0113, Kaladp0067s0073, Kaladp0071s0019, Kaladp0045s0399, Kaladp0048s0375,
Kaladp0054s0028, Kaladp0081s0308, Kaladp0011s0164, Kaladp0032s0281, Kaladp1213s0006, Kaladp0044s0007, Kaladp0021s0065, Kaladp0022s0001, Kaladp0048s0363, Kaladp0059s0340, Kaladp0059s0025, Kaladp0058s0409, Kaladp0095s0658, Kaladp0062s0187, Kaladp0012s0054, Kaladp1239s0003, Kaladp0096s0118, Kaladp0011s1166, Kaladp0037s0481, Kaladp0029s0125, Kaladp0095s0062, Kaladp0040s0114, Kaladp0058s0185, Kaladp0101s0181, Kaladp0029s0058,
Kaladp0053s0153, Kaladp0022s0193, Kaladp0071s0389, Kaladp0045s0121, Kaladp0081s0263, Kaladp0018s0034, Kaladp0024s0875, Kaladp0098s0045, Kaladp0048s0760, Kaladp0036s0284, Kaladp0094s0058, Kaladp0055s0133, Kaladp0033s0173, Kaladp0040s0656, Kaladp0048s0214, Kaladp0060s0191, Kaladp0005s0052, Kaladp0018s0104, Kaladp0048s0974, Kaladp0034s0101, Kaladp0039s0016, Kaladp0098s0044, Kaladp0043s0259, Kaladp0278s0038, Kaladp0032s0081,
Kaladp0031s0171, Kaladp0095s0850, Kaladp0018s0178, Kaladp0472s0021, Kaladp0060s0248, Kaladp0003s0071, Kaladp0959s0006, Kaladp0076s0044, Kaladp0093s0184, Kaladp0014s0005, Kaladp0069s0064, Kaladp0028s0053, Kaladp0058s0326, Kaladp0024s0865, Kaladp0044s0095, Kaladp0060s0448, Kaladp0011s0093, Kaladp0011s1074, Kaladp0048s0822, Kaladp0034s0203, Kaladp0036s0278, Kaladp0050s0334, Kaladp0102s0160, Kaladp0043s0310, Kaladp0002s0003,
Kaladp0098s0232, Kaladp0032s0268, Kaladp0032s0064, Kaladp0011s0543, Kaladp0039s0370, Kaladp0055s0303, Kaladp0040s0329, Kaladp0101s0319, Kaladp0545s0005, Kaladp0085s0077, Kaladp0095s0053, Kaladp0423s0002, Kaladp0071s0178, Kaladp0060s0485, Kaladp0131s0024

Regulon: Kaladp0079s0014 targets
